Organism: Pantoea latae. Proteins placed by automatic annotation (unreviewed entries).

Member: cysteine desulfurase (EC 2.8.1.7). Genes: iscS (B2J69_19695, A0A1V9DAR4)
  (sulfur carrier)-H + L-cysteine = (sulfur carrier)-SH + L-alanine [RHEA:43892]
Other members. Genes: sufE (B2J69_05985, A0A1V9DMR6)

Pathway: iron-sulfur cluster biosynthesis (cofactor biosynthesis) in Pantoea latae.
